Glycine, serine and threonine metabolism - Thermoanaerobacter italicus
KEGG pathway tit00260
Organism: Thermoanaerobacter italicus (Prokaryotes > Bacteria > Clostridia > Thermoanaerobacter)
Genes are placed on KEGG's reference pathway by orthology. The organism may not use every step.
Class: Metabolism > Amino acid metabolism

[Threonine biosynthesis, aspartate => homoserine => threonine (module M00018, complete in this genome)]
Step 1: L-Aspartate => 4-Phospho-L-aspartate. ATP + L-Aspartate <=> ADP + 4-Phospho-L-aspartate (R00480, EC 2.7.2.4). Catalysed by aspartate kinase: Thit_1175.
Step 2: 4-Phospho-L-aspartate => L-Aspartate 4-semialdehyde. L-Aspartate 4-semialdehyde + Orthophosphate + NADP+ <=> 4-Phospho-L-aspartate + NADPH + H+ (R02291, EC 1.2.1.11). Catalysed by aspartate-semialdehyde dehydrogenase: Thit_0778.
Step 3: L-Aspartate 4-semialdehyde <=> L-Homoserine. L-Homoserine + NAD+ <=> L-Aspartate 4-semialdehyde + NADH + H+ (R01773, EC 1.1.1.3). Catalysed by homoserine dehydrogenase: Thit_1836, Thit_2272. Alternatively: L-Homoserine + NADP+ <=> L-Aspartate 4-semialdehyde + NADPH + H+ (R01775, EC 1.1.1.3). Catalysed by homoserine dehydrogenase: Thit_1836, Thit_2272.
Step 4: L-Homoserine => O-Phospho-L-homoserine. ATP + L-Homoserine <=> ADP + O-Phospho-L-homoserine (R01771, EC 2.7.1.39). Catalysed by homoserine kinase: Thit_2270.
Step 5: O-Phospho-L-homoserine => L-Threonine. O-Phospho-L-homoserine + H2O <=> L-Threonine + Orthophosphate (R01466, EC 4.2.3.1). Catalysed by threonine synthase: Thit_2271.

[Glycine cleavage system (module M00621, complete in this genome)]
Step 1: Glycine + Lipoylprotein <=> [Protein]-S8-aminomethyldihydrolipoyllysine + CO2 (R03425, EC 1.4.4.2). Catalysed by glycine cleavage system P protein (glycine dehydrogenase) subunit 1: Thit_0250; glycine cleavage system P protein (glycine dehydrogenase) subunit 2: Thit_0249.
Step 2: [Protein]-S8-aminomethyldihydrolipoyllysine + Tetrahydrofolate <=> Dihydrolipoylprotein + 5,10-Methylenetetrahydrofolate + Ammonia (R04125, EC 2.1.2.10). Catalysed by glycine cleavage system T protein (aminomethyltransferase): Thit_0253.
Step 3: Dihydrolipoylprotein => Lipoylprotein. Dihydrolipoylprotein + NAD+ <=> Lipoylprotein + NADH + H+ (R03815, EC 1.8.1.4). Catalysed by dihydrolipoyl dehydrogenase: Thit_0255, Thit_1504.
Step 4: From the substrate of step 2: Glycine + Tetrahydrofolate => Ammonia + 5,10-Methylenetetrahydrofolate. Glycine + Tetrahydrofolate + NAD+ <=> 5,10-Methylenetetrahydrofolate + Ammonia + CO2 + NADH + H+ (R01221, EC 1.4.1.27). Catalysed by glycine cleavage system P protein (glycine dehydrogenase) subunit 1: Thit_0250; glycine cleavage system P protein (glycine dehydrogenase) subunit 2: Thit_0249; dihydrolipoyl dehydrogenase: Thit_0255, Thit_1504; glycine cleavage system T protein (aminomethyltransferase): Thit_0253; glycine cleavage system H protein: Thit_0251.

[Serine biosynthesis, glycerate-3P => serine (module M00020, partly present)]
Step 1: 3-Phospho-D-glycerate <=> 3-Phosphonooxypyruvate. 3-Phospho-D-glycerate + NAD+ <=> 3-Phosphonooxypyruvate + NADH + H+ (R01513, EC 1.1.1.95). Catalysed by D-3-phosphoglycerate dehydrogenase / 2-oxoglutarate reductase: Thit_0157, Thit_1574, Thit_2266.
Step 2: 3-Phosphonooxypyruvate <=> O-Phospho-L-serine. Reaction R04173. No gene is listed for this step.
Step 3: O-Phospho-L-serine => L-Serine. O-Phospho-L-serine + H2O <=> L-Serine + Orthophosphate (R00582, EC 3.1.3.3). Catalysed by phosphoserine phosphatase: Thit_1141.

[Further reactions]
  Glycine <=> L-Serine. 5,10-Methylenetetrahydrofolate + Glycine + H2O <=> Tetrahydrofolate + L-Serine (R00945, EC 2.1.2.1). Catalysed by glycine hydroxymethyltransferase: Thit_1812.
  L-Serine => Pyruvate. L-Serine <=> Pyruvate + Ammonia (R00220, EC 4.3.1.17). Catalysed by L-serine dehydratase: Thit_0968, Thit_0969.
  L-Serine => L-Tryptophan. L-Serine + Indoleglycerol phosphate <=> L-Tryptophan + D-Glyceraldehyde 3-phosphate + H2O (R02722, EC 4.2.1.20). Catalysed by tryptophan synthase alpha chain: Thit_1424; tryptophan synthase beta chain: Thit_1425.
  D-Glycerate => 2-Phospho-D-glycerate. D-Glycerate + ATP <=> 2-Phospho-D-glycerate + ADP (R08572, EC 2.7.1.165). Catalysed by glycerate 2-kinase: Thit_1449.
  2-Phospho-D-glycerate <=> 3-Phospho-D-glycerate (R01518, EC 5.4.2.11, 5.4.2.12). Catalysed by 2,3-bisphosphoglycerate-dependent phosphoglycerate mutase: Thit_2153; 2,3-bisphosphoglycerate-independent phosphoglycerate mutase: Thit_1552.

[Modules complete in this genome]
  Threonine biosynthesis, aspartate => homoserine => threonine (M00018)
  Glycine cleavage system (M00621)
